Organism: Teichococcus deserti. Proteins placed by automatic annotation (unreviewed entries).

Sub-pathway: XMP from IMP
Step 1 of 1: IMP dehydrogenase (EC 1.1.1.205). Genes: guaB (BKE38_04675, A0A1V2H669)
  IMP + NAD(+) + H2O = XMP + NADH + H(+) [RHEA:11708]

Pathway: XMP biosynthesis via de novo pathway (purine metabolism) in Teichococcus deserti.
